Lipid IV(A) biosynthesis in Noviherbaspirillum sedimenti

Class: Glycolipid biosynthesis. Proteins placed by automatic annotation (unreviewed entries).

Sub-pathway: lipid IV(A) from (3R)-3-hydroxytetradecanoyl-[acyl-carrier-protein] and UDP-N-acetyl-alpha-D-glucosamine
Step 1 of 6: acyl-[acyl-carrier-protein]--UDP-N-acetylglucosamine O-acyltransferase (EC 2.3.1.129). Genes: lpxA (D3878_04120, A0A3A3FZ02)
  a (3R)-hydroxyacyl-[ACP] + UDP-N-acetyl-alpha-D-glucosamine = a UDP-3-O-[(3R)-3-hydroxyacyl]-N-acetyl-alpha-D-glucosamine + holo-[ACP] [RHEA:67812]
Step 2 of 6: UDP-3-O-acyl-N-acetylglucosamine deacetylase (EC 3.5.1.108). Genes: lpxC (D3878_20655, A0A3A3G6X1)
  a UDP-3-O-[(3R)-3-hydroxyacyl]-N-acetyl-alpha-D-glucosamine + H2O = a UDP-3-O-[(3R)-3-hydroxyacyl]-alpha-D-glucosamine + acetate [RHEA:67816]
Step 4 of 6: UDP-2,3-diacylglucosamine diphosphatase (EC 3.6.1.54). Genes: lpxH (D3878_01965, A0A3A3FWF4)
  UDP-2-N,3-O-bis[(3R)-3-hydroxytetradecanoyl]-alpha-D-glucosamine + H2O = 2-N,3-O-bis[(3R)-3-hydroxytetradecanoyl]-alpha-D-glucosaminyl 1-phosphate + UMP + 2 H(+) [RHEA:25213]
Step 6 of 6: tetraacyldisaccharide 4'-kinase (EC 2.7.1.130). Genes: lpxK (D3878_09765, A0A3A3G1P0)
  a lipid A disaccharide + ATP = a lipid IVA + ADP + H(+) [RHEA:67840]
